GDP-L-fucose biosynthesis via de novo pathway in Candidatus Methanoperedens nitratireducens

Class: Nucleotide-sugar biosynthesis. Proteins placed by automatic annotation (unreviewed entries).

Sub-pathway: GDP-L-fucose from GDP-alpha-D-mannose
Step 2 of 2: GDP-L-fucose synthase (EC 1.1.1.271). Genes: fcl (ANME2D_01583, A0A062V8T6)
  GDP-beta-L-fucose + NADP(+) = GDP-4-dehydro-alpha-D-rhamnose + NADPH + H(+) [RHEA:18885]
